NAD(+) biosynthesis in Gluconacetobacter takamatsuzukensis

Class: Cofactor biosynthesis. Proteins placed by automatic annotation (unreviewed entries).

Sub-pathway: NAD(+) from deamido-NAD(+) (L-Gln route)
Step 1 of 1: NAD(+) synthase (glutamine-hydrolyzing) (EC 6.3.5.1). Genes: nadE (HLH27_12135, A0A7W4KF29)
  deamido-NAD(+) + L-glutamine + ATP + H2O = L-glutamate + AMP + diphosphate + NAD(+) + H(+) [RHEA:24384]

Sub-pathway: iminoaspartate from L-aspartate (oxidase route)
Step 1 of 1: L-aspartate oxidase (EC 1.4.3.16). Genes: HLH27_00480 (A0A7W4PME4)
  L-aspartate + O2 = iminosuccinate + H2O2 [RHEA:25876]

Sub-pathway: quinolinate from iminoaspartate
Step 1 of 1: quinolinate synthase (EC 2.5.1.72). Genes: nadA (HLH27_00475, A0A7W4KAR8)
  iminosuccinate + dihydroxyacetone phosphate = quinolinate + phosphate + 2 H2O + H(+) [RHEA:25888]

Sub-pathway: nicotinate D-ribonucleotide from quinolinate
Step 1 of 1: nicotinate-nucleotide diphosphorylase (carboxylating) (EC 2.4.2.19). Genes: HLH27_00485 (A0A7W4PMY4)
  nicotinate beta-D-ribonucleotide + CO2 + diphosphate = quinolinate + 5-phospho-alpha-D-ribose 1-diphosphate + 2 H(+) [RHEA:12733]
